Pathway: Glycerophospholipid metabolism - Dickeya lacustris
KEGG pathway dlc00564
Organism: Dickeya lacustris (Prokaryotes > Bacteria > Enterobacteria > Dickeya)
Derived from the reference map by orthology, which does not show that the pathway is active here.
Class: Metabolism > Lipid metabolism

Phosphatidylethanolamine (PE) biosynthesis, PA => PS => PE (module M00093, complete in this genome)
1. Phosphatidate => CDP-diacylglycerol. CTP + Phosphatidate <=> Diphosphate + CDP-diacylglycerol (R01799, EC 2.7.7.41). Catalysed by phosphatidate cytidylyltransferase: cdsA (O1Q98_16785).
2. CDP-diacylglycerol => Phosphatidylserine. CDP-diacylglycerol + L-Serine <=> CMP + Phosphatidylserine (R01800, EC 2.7.8.8). Catalysed by CDP-diacylglycerol---serine O-phosphatidyltransferase: pssA (O1Q98_15775).
3. Phosphatidylserine => Phosphatidylethanolamine. Phosphatidylserine <=> Phosphatidylethanolamine + CO2 (R02055, EC 4.1.1.65). Catalysed by phosphatidylserine decarboxylase: asd (O1Q98_13950).

Further reactions
* 1,2-Diacyl-sn-glycerol => Phosphatidate. ATP + 1,2-Diacyl-sn-glycerol <=> ADP + Phosphatidate (R02240, EC 2.7.1.107). Catalysed by diacylglycerol kinase (ATP): O1Q98_08850.
* Phosphatidylcholine => 1-Acyl-sn-glycero-3-phosphocholine. Phosphatidylcholine + H2O <=> 1-Acyl-sn-glycero-3-phosphocholine + Fatty acid (R01315, EC 3.1.1.4). Catalysed by phospholipase A1/A2: pldA (O1Q98_13005).
* Phosphatidylcholine => 2-Acyl-sn-glycero-3-phosphocholine. Phosphatidylcholine + H2O <=> 2-Acyl-sn-glycero-3-phosphocholine + Fatty acid (R01316, EC 3.1.1.32). Catalysed by phospholipase A1/A2: pldA.
* sn-Glycero-3-phosphocholine => sn-Glycerol 3-phosphate + Choline. sn-Glycero-3-phosphocholine + H2O <=> Choline + sn-Glycerol 3-phosphate (R01030, EC 3.1.4.46). Catalysed by glycerophosphoryl diester phosphodiesterase: ugpQ (O1Q98_10990), glpQ (O1Q98_13045).
* sn-Glycerol 3-phosphate <=> Glycerone phosphate. sn-Glycerol 3-phosphate + NAD+ <=> Glycerone phosphate + NADH + H+ (R00842, EC 1.1.1.94). Catalysed by glycerol-3-phosphate dehydrogenase (NAD(P)+): gpsA (O1Q98_10545).
* 1-Acyl-sn-glycerol 3-phosphate => Phosphatidate. Phosphatidate + CoA <=> 1-Acyl-sn-glycerol 3-phosphate + Acyl-CoA (R02241, EC 2.3.1.51). Catalysed by 1-acyl-sn-glycerol-3-phosphate acyltransferase: O1Q98_09655.
* sn-Glycerol 3-phosphate <=> Glycerone phosphate. sn-Glycerol 3-phosphate + NADP+ <=> Glycerone phosphate + NADPH + H+ (R00844, EC 1.1.1.94). Catalysed by glycerol-3-phosphate dehydrogenase (NAD(P)+): gpsA.
* sn-Glycerol 3-phosphate <=> Glycerone phosphate. sn-Glycerol 3-phosphate + FAD <=> Glycerone phosphate + FADH2 (R00848, EC 1.1.5.3). Catalysed by glycerol-3-phosphate dehydrogenase: glpA (O1Q98_13055), glpD (O1Q98_13160); glycerol-3-phosphate dehydrogenase subunit B: glpB (O1Q98_13060); glycerol-3-phosphate dehydrogenase subunit C: glpC (O1Q98_13065).
* sn-Glycerol 3-phosphate => 1-Acyl-sn-glycerol 3-phosphate. Acyl phosphate + sn-Glycerol 3-phosphate <=> 1-Acyl-sn-glycerol 3-phosphate + Orthophosphate (R12241, EC 2.3.1.275). Catalysed by acyl phosphate:glycerol-3-phosphate acyltransferase: plsY (O1Q98_15465).
* Phosphatidylserine => 2-Acyl-sn-glycero-3-phosphoserine. Phosphatidylserine + H2O <=> 2-Acyl-sn-glycero-3-phosphoserine + Fatty acid (R04034, EC 3.1.1.32). Catalysed by phospholipase A1/A2: pldA.
* Phosphatidylethanolamine => 1-Acyl-sn-glycero-3-phosphoethanolamine. Phosphatidylethanolamine + H2O <=> 1-Acyl-sn-glycero-3-phosphoethanolamine + Fatty acid (R02053, EC 3.1.1.4). Catalysed by phospholipase A1/A2: pldA.
* sn-Glycero-3-phosphoethanolamine => Ethanolamine + sn-Glycerol 3-phosphate. sn-Glycero-3-phosphoethanolamine + H2O <=> Ethanolamine + sn-Glycerol 3-phosphate (R01470, EC 3.1.4.46). Catalysed by glycerophosphoryl diester phosphodiesterase: ugpQ, glpQ.
* Phosphatidylethanolamine => 2-Acyl-sn-glycero-3-phosphoethanolamine. Phosphatidylethanolamine + H2O <=> 2-Acyl-sn-glycero-3-phosphoethanolamine + Fatty acid (R02054, EC 3.1.1.32). Catalysed by phospholipase A1/A2: pldA.
* 2-Acyl-sn-glycero-3-phosphoethanolamine => Phosphatidylethanolamine. Acyl-[acyl-carrier protein] + 2-Acyl-sn-glycero-3-phosphoethanolamine <=> Acyl-carrier protein + Phosphatidylethanolamine (R04864, EC 2.3.1.40). Catalysed by acyl-[acyl-carrier-protein]-phospholipid O-acyltransferase / long-chain-fatty-acid--[acyl-carrier-protein] ligase: aas (O1Q98_15215).
* CDP-diacylglycerol => Phosphatidate. CDP-diacylglycerol + H2O <=> CMP + Phosphatidate (R01797, EC 3.6.1.26). Catalysed by CDP-diacylglycerol pyrophosphatase: O1Q98_19350.
* Phosphatidylglycerophosphate => Phosphatidylglycerol. Phosphatidylglycerophosphate + H2O <=> Phosphatidylglycerol + Orthophosphate (R02029, EC 3.1.3.27). Catalysed by phosphatidylglycerophosphatase A: pgpA (O1Q98_17085); phosphatidylglycerophosphatase B: pgpB (O1Q98_03825).
* Phosphatidylglycerol => Cardiolipin. 2 Phosphatidylglycerol <=> Cardiolipin + Glycerol (R07390, EC 2.7.8.-). Catalysed by cardiolipin synthase A/B: clsB (O1Q98_00070), cls (O1Q98_02060).

Other genes on the map
* pldB (O1Q98_13035): lysophospholipase L2 [K01048; EC 3.1.1.5]

Modules complete in this genome
* Phosphatidylethanolamine (PE) biosynthesis, PA => PS => PE (M00093)
